One subsystem of EMBL GEMs Pseudoxanthomonas suwonensis J1, a genome-scale metabolic model of Pseudoxanthomonas suwonensis J1: 5 reactions and 1 gene.
The model file names no subsystems; reactions are grouped by the subsystem or pathway that their identifiers have in BiGG, VMH, KEGG or MetaCyc, so a group may be only a fragment of its pathway.

reaction | equation | compartment | EC | gene rule | PMID
Quinon:iron(III) oxidoreductase | 2 Fe3+ [extracellular space] + Ubiquinol [cytosol] -> 2 Fe2+ [extracellular space] + 2 H+ [extracellular space] + Ubiquinone [cytosol] | several | - | - | -
Ferredoxin NADPH linked hydrogenase | 2 H2 + NADP+ + Ferredoxin (oxidized form 4:2) <-> 3 H+ + NADPH + Ferredoxin (reduced form 4:2) | cytosol | - | - | -
Cytochrome-c oxidase (2 protons translocated) periplasm | 4 H+ [cytosol] + 0.5 O2 [cytosol] + 2 Ferrocytochrome C [cytosol] -> H2O [cytosol] + 2 H+ [periplasm] + 2 Ferricytochrome c [cytosol] | several | 1.9.3.1 | - | -
Cytochrome b Cytochrome c electron transfer | Ferrocytochrome c C42H53FeN8O6S2 + Ferricytochrome c <-> Ferricytochrome b + Ferrocytochrome C | cytosol | - | WP_082113032.1 | -
Cytochrome b Menaquinone oxidoreductase | Menaquinol 8 [cytosol] + 2 Ferricytochrome b [cytosol] -> Menaquinone 8 [cytosol] + 2 H+ [periplasm] + 2 Ferrocytochrome c C42H53FeN8O6S2 [cytosol] | several | - | - | -

Subsystem: Energy Metabolism